Organism: Brassica oleracea
Source: MapMan bin assignment (PLAZA 5.0)

Genes assigned to this bin (4):
BolC6t39214H, BolC2t08483H, BolC9t56752H, BolC6t39208H

MapMan bin: Coenzyme metabolism > iron-sulfur cluster assembly machinery > plastidial SUF system > assembly phase > SUF-SE sulfur transfer complex > cysteine desulfurase activator component SUF-E2/3
Identifier: 7.11.1.1.2.3
Parent bin: Coenzyme metabolism > iron-sulfur cluster assembly machinery > plastidial SUF system > assembly phase > SUF-SE sulfur transfer complex
